# RNA biosynthesis > DNA-dependent RNA polymerase (Pol) complexes > Pol I-V shared regulatory components > subunit 11

Organism: Oryza alta
Source: MapMan bin assignment (PLAZA 5.0)

Genes assigned to this bin (6):
- GWHGAZTO010965
- GWHGAZTO014308
- GWHGAZTO042260
- GWHGAZTO065908
- GWHGAZTO089907
- GWHGAZTO090175

Identifier: 15.1.6.9
Parent bin: RNA biosynthesis > DNA-dependent RNA polymerase (Pol) complexes > Pol I-V shared regulatory components
